L-proline biosynthesis in Chitinophaga arvensicola

Class: Amino-acid biosynthesis. Proteins placed by automatic annotation (unreviewed entries).

Sub-pathway: L-glutamate 5-semialdehyde from L-glutamate
Step 2 of 2: glutamate-5-semialdehyde dehydrogenase (EC 1.2.1.41). Genes: proA (SAMN04488122_5396, A0A1I0SA11)
  L-glutamate 5-semialdehyde + phosphate + NADP(+) = L-glutamyl 5-phosphate + NADPH + H(+) [RHEA:19541]

Sub-pathway: L-proline from L-glutamate 5-semialdehyde
Step 1 of 1: pyrroline-5-carboxylate reductase (EC 1.5.1.2). Genes: proC (SAMN04488122_0742, A0A1I0PF17)
  L-proline + NADP(+) = (S)-1-pyrroline-5-carboxylate + NADPH + 2 H(+) [RHEA:14109]
  L-proline + NAD(+) = (S)-1-pyrroline-5-carboxylate + NADH + 2 H(+) [RHEA:14105]

Not placed at a step:
Other members. Genes: SAMN04488122_3854 (A0A1I0S5Q9)
